Organism: Eragrostis curvula
Source: MapMan bin assignment (PLAZA 5.0)

Genes assigned to this bin (1):
- EJB05_39919

MapMan bin: Cell cycle organisation > mitosis and meiosis > meiotic recombination > meiotic crossover > class II interference-insensitive crossover pathway > MUS81-dependent pathway > MUS81-EME1 Holliday junction cleavage heterodimer > component EME1
Identifier: 13.3.5.5.2.1.1.2
Parent bin: Cell cycle organisation > mitosis and meiosis > meiotic recombination > meiotic crossover > class II interference-insensitive crossover pathway > MUS81-dependent pathway > MUS81-EME1 Holliday junction cleavage heterodimer
